Cellular respiration > oxidative phosphorylation > ATP synthase complex
Carica papaya, MapMan bin assignment (PLAZA 5.0)

Identifier: 2.4.6
Parent bin: Cellular respiration > oxidative phosphorylation
Child terms with annotated genes: Cellular respiration > oxidative phosphorylation > ATP synthase complex > membrane MF0 subcomplex (4); Cellular respiration > oxidative phosphorylation > ATP synthase complex > peripheral MF1 subcomplex (4); Cellular respiration > oxidative phosphorylation > ATP synthase complex > assembly (6)

Cellular respiration > oxidative phosphorylation > ATP synthase complex > membrane MF0 subcomplex (4):
- Cpa.g.sc131.39
- Cpa.g.sc190.10
- Cpa.g.sc60.52
- Cpa.g.sc922.2

Cellular respiration > oxidative phosphorylation > ATP synthase complex > peripheral MF1 subcomplex (4):
- Cpa.g.sc1009.1
- Cpa.g.sc106.98
- Cpa.g.sc25.176
- Cpa.g.sc65.97

Cellular respiration > oxidative phosphorylation > ATP synthase complex > assembly (6):
Cpa.g.sc130.54, Cpa.g.sc80.22, Cpa.g.sc80.20, Cpa.g.sc2403.1, Cpa.g.sc80.25, Cpa.g.sc12.156
